Organism: Drymodes brunneopygia. Proteins placed by automatic annotation (unreviewed entries).

Sub-pathway: pyridoxine 5'-phosphate from D-erythrose 4-phosphate
Step 3 of 5: phosphoserine transaminase (EC 2.6.1.52). Genes: Psat1 (DRYBRU_R04014, A0A7L3KMN2)
  O-phospho-L-serine + 2-oxoglutarate = 3-phosphooxypyruvate + L-glutamate [RHEA:14329]

Pathway: pyridoxine 5'-phosphate biosynthesis (cofactor biosynthesis) in Drymodes brunneopygia.
